Murein Recycling in Nitrosospira briensis Nsp8
Subsystem of EMBL GEMs Nitrosospira briensis Nsp8, a genome-scale metabolic model of Nitrosospira briensis Nsp8. It holds 28 reactions and 23 genes.
The model file names no subsystems; reactions are grouped by the subsystem or pathway that their identifiers have in BiGG, VMH, KEGG or MetaCyc, so a group may be only a fragment of its pathway.

- H2O + Two disacharide linked murein units, pentapeptide crosslinked tetrapeptide (A2pm->D-ala) (middle of chain) => Two linked disacharide pentapeptide and tetrapeptide murein units (uncrosslinked, middle of chain) in the periplasm. Murein D,D-endopeptidase (murein5px4p) (periplasm), encoded by WP_074797152.1 or WP_083396806.1.
- H2O + Three disacharide linked murein units (tetrapeptide crosslinked tetrapeptide (A2pm->D-ala) & tetrapeptide corsslinked tetrapeptide (A2pm->D-ala)) (middle of chain) => Three disacharide linked murein units (tetrapeptide crosslinked tetrapeptide (A2pm->D-ala), one uncrosslinked tetrapaptide) (middle of chain) in the periplasm. Murein D,D-endopeptidase (murein4px4px4p) (periplasm), encoded by WP_074797152.1 or WP_083396806.1.
- Three disacharide linked murein units (tetrapeptide crosslinked tetrapeptide (A2pm->D-ala), one uncrosslinked tetrapaptide) (middle of chain) => N-Acetyl-D-glucosamine(anhydrous)N-Acetylmuramyl-tetrapeptide + Two disacharide linked murein units, tetrapeptide corsslinked tetrapeptide (A2pm->D-ala) (middle of chain) in the periplasm. Murein lytic transglycosylase (murein4px4p4p) (periplasm), encoded by WP_074795808.1 or WP_074796473.1 or WP_074796974.1 or WP_074797072.1 or WP_074797093.1 or WP_083396696.1.
- N-Acetyl-D-glucosamine(anhydrous)N-Acetylmuramyl-tetrapeptide + H2O => L-alanine-D-glutamate-meso-2,6-diaminoheptanedioate-D-alanine + N-Acetyl-D-glucosamine(anhydrous)N-Acetylmuramic acid in the periplasm. N-Acetyl-D-glucosamine(anhydrous)N-Acetylmuramyl-tetrapeptide amidase (periplasm), encoded by WP_074796834.1.
- ATP [cytosol] + H2O [cytosol] + L-alanine-D-glutamate-meso-2,6-diaminoheptanedioate-D-alanine [periplasm] => L-alanine-D-glutamate-meso-2,6-diaminoheptanedioate-D-alanine [cytosol] + ADP [cytosol] + H+ [cytosol] + Phosphate [cytosol]. Tetrapeptide (LalaDgluMdapDala) transport via ABC system (periplasm), no gene assigned.
- L-alanine-D-glutamate-meso-2,6-diaminoheptanedioate-D-alanine + ATP + UDP-N-acetylmuramate => ADP + H+ + Phosphate + UDP-N-acetylmuramoyl-L-alanyl-D-gamma-glutamyl-meso-2,6-diaminopimelate-D-alanine in the cytosol. UDP-N-acetylmuramate:L-alanyl-gamma-D-glutamyl-meso-diaminopimelate-D-alanine ligase, encoded by WP_074795983.1.
- H2O + UDP-N-acetylmuramoyl-L-alanyl-D-gamma-glutamyl-meso-2,6-diaminopimelate-D-alanine => D-Alanine + UDP-N-acetylmuramoyl-L-alanyl-D-gamma-glutamyl-meso-2,6-diaminopimelate in the cytosol. UDP-N-acetylmuramoyl-L-alanyl-D-gamma-glutamyl-meso-2,6-diaminopimelate-D-alanine L,D-carboxypeptidase, no gene assigned.
- N-Acetyl-D-glucosamine(anhydrous)N-Acetylmuramic acid [periplasm] + H+ [periplasm] => N-Acetyl-D-glucosamine(anhydrous)N-Acetylmuramic acid [cytosol] + H+ [cytosol]. GlcNAc-anhMurNAc transport in via proton symport (periplasm), encoded by WP_074796655.1.
- N-Acetyl-D-glucosamine(anhydrous)N-Acetylmuramic acid + H2O => N-Acetyl-D-glucosamine + 1,6-anhydrous-N-Acetylmuramate in the cytosol. N-Acetyl-D-glucosamine(anhydrous)N-Acetylmuramyl beta -1,4-N-acetylglucosaminidase, encoded by WP_074795323.1 or WP_074795665.1.
- N-Acetyl-D-glucosamine + ATP => N-Acetyl-D-glucosamine 6-phosphate + ADP + H+ in the cytosol. N-acetylglucosamine kinase (EC 2.7.1.59), no gene assigned.
- 1,6-anhydrous-N-Acetylmuramate + ATP + H2O => N-acetylmuramate 6-phosphate + ADP + H+ in the cytosol. 1,6-anhydrous-N-Acetylmuramate kinase, encoded by WP_074795951.1.
- N-Acetyl-D-glucosamine(anhydrous)N-Acetylmuramyl-tetrapeptide [periplasm] + H+ [periplasm] => N-Acetyl-D-glucosamine(anhydrous)N-Acetylmuramyl-tetrapeptide [cytosol] + H+ [cytosol]. GlcNAc-anhMurNAc tetrapeptide transport in via proton symport (periplasm), encoded by WP_074796655.1.
- N-Acetyl-D-glucosamine(anhydrous)N-Acetylmuramyl-tetrapeptide + H2O => L-alanine-D-glutamate-meso-2,6-diaminoheptanedioate-D-alanine + N-Acetyl-D-glucosamine(anhydrous)N-Acetylmuramic acid in the cytosol. N-Acetyl-D-glucosamine(anhydrous)N-Acetylmuramyl-tetrapeptide amidase, encoded by WP_074798448.1.
- N-Acetyl-D-glucosamine(anhydrous)N-Acetylmuramyl-tetrapeptide + H2O => N-Acetyl-D-glucosamine + 1,6-anhydrous-N-Acetylmuramyl-tetrapeptide in the cytosol. N-Acetyl-D-glucosamine(anhydrous)N-Acetylmuramyl-tetrapeptide beta -1,4-N-acetylglucosaminidase, encoded by WP_074795323.1 or WP_074795665.1.
- 1,6-anhydrous-N-Acetylmuramyl-tetrapeptide + H2O => L-alanine-D-glutamate-meso-2,6-diaminoheptanedioate-D-alanine + 1,6-anhydrous-N-Acetylmuramate in the cytosol. Anhydrous-N-Acetylmuramyl-tetrapeptide amidase, encoded by WP_074798448.1.
- H2O + Two disacharide linked murein units, tetrapeptide corsslinked tetrapeptide (A2pm->D-ala) (middle of chain) => Two linked disacharide tetrapeptide murein units (uncrosslinked, middle of chain) in the periplasm. Murein D,D-endopeptidase (murein4px4p) (periplasm), encoded by WP_074797152.1 or WP_083396806.1.
- Two linked disacharide tetrapeptide murein units (uncrosslinked, middle of chain) => 2 N-Acetyl-D-glucosamine(anhydrous)N-Acetylmuramyl-tetrapeptide in the periplasm. Murein lytic transglycosylase (murein4p4p) (periplasm), encoded by WP_074795808.1 or WP_074796473.1 or WP_074796974.1 or WP_074797072.1 or WP_074797093.1 or WP_083396696.1.
- H2O + Two disacharide linked murein units, tripeptide crosslinked tripeptide (A2pm->A2pm) (middle of chain) => Two linked disacharide tripeptide murein units (uncrosslinked, middle of chain) in the periplasm. Murein L,D-endopeptidase (murein3px3p) (periplasm), encoded by WP_074793763.1 or WP_074795427.1 or WP_074795953.1 or WP_074796927.1 or WP_074797056.1 or WP_074798389.1 or WP_074798391.1 or WP_074798538.1.
- Two linked disacharide tripeptide murein units (uncrosslinked, middle of chain) => 2 N-Acetyl-D-glucosamine(anhydrous)N-Acetylmuramyl-tripeptide in the periplasm. Murein lytic transglycosylase (murein3p3p) (periplasm), encoded by WP_074795808.1 or WP_074796473.1 or WP_074796974.1 or WP_074797072.1 or WP_074797093.1 or WP_083396696.1.
- N-Acetyl-D-glucosamine(anhydrous)N-Acetylmuramyl-tripeptide + H2O => L-alanine-D-glutamate-meso-2,6-diaminoheptanedioate + N-Acetyl-D-glucosamine(anhydrous)N-Acetylmuramic acid in the periplasm. N-Acetyl-D-glucosamine(anhydrous)N-Acetylmuramyl-tripeptide amidase (periplasm), encoded by WP_074796834.1.
- ATP [cytosol] + H2O [cytosol] + L-alanine-D-glutamate-meso-2,6-diaminoheptanedioate [periplasm] => L-alanine-D-glutamate-meso-2,6-diaminoheptanedioate [cytosol] + ADP [cytosol] + H+ [cytosol] + Phosphate [cytosol]. Tripeptide (LalaDgluMdap) transport via ABC system (periplasm), no gene assigned.
- L-alanine-D-glutamate-meso-2,6-diaminoheptanedioate + ATP + UDP-N-acetylmuramate => ADP + H+ + Phosphate + UDP-N-acetylmuramoyl-L-alanyl-D-gamma-glutamyl-meso-2,6-diaminopimelate in the cytosol. UDP-N-acetylmuramate:L-alanyl-gamma-D-glutamyl-meso-diaminopimelate ligase, encoded by WP_074795983.1.
- N-Acetyl-D-glucosamine(anhydrous)N-Acetylmuramyl-tripeptide [periplasm] + H+ [periplasm] => N-Acetyl-D-glucosamine(anhydrous)N-Acetylmuramyl-tripeptide [cytosol] + H+ [cytosol]. GlcNAc-anhMurNAc tripeptide transport in via proton symport (periplasm), encoded by WP_074796655.1.
- N-Acetyl-D-glucosamine(anhydrous)N-Acetylmuramyl-tripeptide + H2O => L-alanine-D-glutamate-meso-2,6-diaminoheptanedioate + N-Acetyl-D-glucosamine(anhydrous)N-Acetylmuramic acid in the cytosol. N-Acetyl-D-glucosamine(anhydrous)N-Acetylmuramyl-tripeptide amidase, encoded by WP_074798448.1.
- N-Acetyl-D-glucosamine(anhydrous)N-Acetylmuramyl-tripeptide + H2O => N-Acetyl-D-glucosamine + 1,6-anhydrous-N-Acetylmuramyl-tripeptide in the cytosol. N-Acetyl-D-glucosamine(anhydrous)N-Acetylmuramyl-tripeptide beta -1,4-N-acetylglucosaminidase, encoded by WP_074795323.1 or WP_074795665.1.
- 1,6-anhydrous-N-Acetylmuramyl-tripeptide + H2O => L-alanine-D-glutamate-meso-2,6-diaminoheptanedioate + 1,6-anhydrous-N-Acetylmuramate in the cytosol. Anhydrous-N-Acetylmuramyl-tripeptide amidase, encoded by WP_074798448.1.
- H2O + Two disacharide linked murein units, pentapeptide corsslinked tripeptide (A2pm->A2pm) (middle of chain) => Two linked disacharide pentapeptide and tripeptide murein units (uncrosslinked, middle of chain) in the periplasm. Murein L,D-endopeptidase (murein5px3p) (periplasm), encoded by WP_074793763.1 or WP_074795427.1 or WP_074795953.1 or WP_074796927.1 or WP_074797056.1 or WP_074798389.1 or WP_074798391.1 or WP_074798538.1.
- Two linked disacharide tetrapeptide and tripeptide murein units (uncrosslinked, middle of chain) => N-Acetyl-D-glucosamine(anhydrous)N-Acetylmuramyl-tripeptide + N-Acetyl-D-glucosamine(anhydrous)N-Acetylmuramyl-tetrapeptide in the periplasm. Murein lytic transglycosylase (murein4p3p) (periplasm), encoded by WP_074795808.1 or WP_074796473.1 or WP_074796974.1 or WP_074797072.1 or WP_074797093.1 or WP_083396696.1.